EMBL GEMs Mycobacterium neoaurum VKM Ac 1815D: Alternate Carbon Metabolism
Organism: Mycobacterium neoaurum VKM Ac 1815D
72 reactions and 81 genes.
The model file names no subsystems; reactions are grouped by the subsystem or pathway that their identifiers have in BiGG, VMH, KEGG or MetaCyc, so a group may be only a fragment of its pathway.

1. S-Propane-1,2-diol facilitated transport
   (S)-Propane-1,2-diol [extracellular space] <=> (S)-Propane-1,2-diol [cytosol]

2. Lacaldehyde reductase (S-propane-1,2-diol forming), EC 1.1.1.77
   H+ + L-Lactaldehyde + NADH <=> (S)-Propane-1,2-diol + NAD+  (cytosol)
   Genes: MyAD_RS08900

3. Propanediol dehydratase, EC 4.2.1.28
   (S)-Propane-1,2-diol => H2O + Propanal  (cytosol)
   Genes: MyAD_RS07090 and MyAD_RS07085 and MyAD_RS07095

4. Aldehyde dehydrogenase (propanal, NADP)
   H2O + NADP+ + Propanal => 2 H+ + NADPH + Propionate (n-C3:0)  (cytosol)
   Genes: exaC

5. Acetate-CoA ligase (ADP-forming), EC 6.2.1.13
   ATP + CoA + Propionate (n-C3:0) => ADP + Phosphate + Propanoyl-CoA  (cytosol)
   Genes: MyAD_RS24195

6. Propanoyl-CoA: succinate CoA-transferase, EC 2.8.3.1
   Propanoyl-CoA + Succinate => Propionate (n-C3:0) + Succinyl-CoA  (cytosol)
   Genes: MyAD_RS00040

7. Methylmalonyl-CoA mutase, EC 5.4.99.2
   Succinyl-CoA => (R)-Methylmalonyl-CoA  (cytosol)
   Genes: WP_019513155.1 and scpA

8. Methylmalonyl-CoA epimerase, EC 5.1.99.1
   (R)-Methylmalonyl-CoA <=> (S)-Methylmalonyl-CoA  (cytosol)
   Genes: MyAD_RS22945 or mce

9. 2hh24dd hydratase
   H2O + 2-Hydroxyhepta-2-4-dienedioate => 2,4-Dihydroxyhept-2-enedioate  (cytosol)
   Genes: MyAD_RS23805

10. 2,4-dihydroxyhept-2-ene-1,7-dioic acid aldolase, EC 4.1.2.52
   2,4-Dihydroxyhept-2-enedioate => Pyruvate + Succinic semialdehyde  (cytosol)

11. 3-hydroxycinnamate hydroxylase, EC 1.14.13.127
   3-hydroxycinnamic acid + H+ + NADH + O2 => 2,3-dihydroxicinnamic acid + H2O + NAD+  (cytosol)
   Genes: MyAD_RS02405

12. 2,3-dihydroxycinnamate 1,2-dioxygenase, EC 1.13.11.16
   2,3-dihydroxicinnamic acid + O2 => H+ + 2-hydroxy-6-ketononatrienedioate  (cytosol)
   Genes: MyAD_RS16615

13. 2-hydroxy-6-ketononotrienedioate hydrolase, EC 3.7.1.14
   H2O + 2-hydroxy-6-ketononatrienedioate => Fumarate + H+ + 2-Oxopent-4-enoate  (cytosol)
   Genes: hsaD

14. 2-oxopent-4-enoate hydratase, EC 4.2.1.80
   H2O + 2-Oxopent-4-enoate => 4-Hydroxy-2-oxopentanoate  (cytosol)
   Genes: MyAD_RS16590 or MyAD_RS23805

15. 4-hydroxy-2-oxopentanoate aldolase, EC 4.1.3.39
   4-Hydroxy-2-oxopentanoate => Acetaldehyde + Pyruvate  (cytosol)
   Genes: dmpG or dmpG

16. Aldehyde dehydrogenase (acetaldehyde, NAD), EC 1.2.1.5
   Acetaldehyde + H2O + NAD+ => Acetate + 2 H+ + NADH  (cytosol)
   Genes: MyAD_RS01765 or MyAD_RS02850 or MyAD_RS06645 or exaC or MyAD_RS13520 or (MyAD_RS23375 and amaB)

17. Aldehyde dehydrogenase (acetaldehyde, NADP), EC 1.2.1.5
   Acetaldehyde + H2O + NADP+ => Acetate + 2 H+ + NADPH  (cytosol)
   Genes: exaC

18. 3-(3-hydroxy-phenyl)propionate hydroxylase, EC 1.14.13.127
   3-(3-hydroxy-phenyl)propionate + H+ + NADH + O2 => 3-(2,3-Dihydroxyphenyl)propanoate + H2O + NAD+  (cytosol)
   Genes: MyAD_RS02405

19. 2,3-dihydroxypheylpropionate 1,2-dioxygenase, EC 1.13.11.16
   3-(2,3-Dihydroxyphenyl)propanoate + O2 => H+ + 2-Hydroxy-6-oxonona-2,4-diene-1,9-dioate  (cytosol)
   Genes: MyAD_RS16615

20. 2-hydroxy-6-ketonona-2,4-dienedioic acid hydrolase, EC 3.7.1.14
   H2O + 2-Hydroxy-6-oxonona-2,4-diene-1,9-dioate => H+ + 2-Oxopent-4-enoate + Succinate  (cytosol)
   Genes: hsaD

21. 5-dehydro-D-gluconate reductase, EC 1.1.1.69
   5-Dehydro-D-gluconate + H+ + NADPH <=> D-Gluconate + NADP+  (cytosol)
   Genes: MyAD_RS07915 or MyAD_RS01660

22. Gluconokinase, EC 2.7.1.12
   ATP + D-Gluconate => 6-Phospho-D-gluconate + ADP + H+  (cytosol)
   Genes: MyAD_RS14235

23. N-acetylglucosamine-6-phosphate deacetylase, EC 3.5.1.25
   N-Acetyl-D-glucosamine 6-phosphate + H2O => Acetate + D-Glucosamine 6-phosphate  (cytosol)
   Genes: nagA

24. Glucosamine-6-phosphate deaminase, EC 3.5.99.6
   D-Glucosamine 6-phosphate + H2O => D-Fructose 6-phosphate + Ammonium  (cytosol)
   Genes: nagB

25. Mannose-6-phosphate isomerase, EC 5.3.1.8
   D-Mannose 6-phosphate <=> D-Fructose 6-phosphate  (cytosol)
   Genes: MyAD_RS06750 or manA

26. Alcohol dehydrogenase (methanol), EC 1.1.1.244
   Methanol + NAD+ <=> Formaldehyde + H+ + NADH  (cytosol)
   Genes: WP_019510718.1

27. Alcohol dehydrogenase (glycerol), EC 1.1.1.72
   D-Glyceraldehyde + H+ + NADH <=> Glycerol + NAD+  (cytosol)
   Genes: mdo or MyAD_RS22905

28. Glycerol kinase, EC 2.7.1.30
   ATP + Glycerol => ADP + Glycerol 3-phosphate + H+  (cytosol)
   Genes: glpK

29. Alcohol dehydrogenase (butanol), EC 1.1.1, 1.1.1.-
   NAD+ + Butanol <=> Butanal + H+ + NADH  (cytosol)
   Genes: mdo or WP_019510718.1 or MyAD_RS03245

30. Aldehyde dehydrogenase (butanal, NAD)
   Butanal + H2O + NAD+ => Butyrate (n-C4:0) + 2 H+ + NADH  (cytosol)
   Genes: MyAD_RS13520

31. Aldehyde dehydrogenase (phenylacetaldehyde, NAD), EC 1.2.1.5
   H2O + NAD+ + Phenylacetaldehyde <=> 2 H+ + NADH + Phenylacetic acid  (cytosol)
   Genes: MyAD_RS11130 or MyAD_RS24695

32. Arginine deiminase, EC 3.5.3.6
   L-Arginine + H2O => L-Citrulline + Ammonium  (cytosol)
   Genes: arcA or ddaH

33. 3,5-cyclic-nucleotide phosphodiesterase
   H2O + Cyclic diguanosine monophosphate => H+ + 5-Phosphoguanylyl(3->5)guanosine  (cytosol)
   Genes: MyAD_RS12140 or MyAD_RS14350 or MyAD_RS17355 or MyAD_RS09870 or MyAD_RS11965 or MyAD_RS23440

34. 2-dehydro-3-deoxygluconokinase, EC 2.7.1.45
   2-Dehydro-3-deoxy-D-gluconate + ATP => 2-Dehydro-3-deoxy-D-gluconate 6-phosphate + ADP + H+  (cytosol)
   Genes: MyAD_RS18195

35. Deoxyribokinase, EC 2.7.1.15
   ATP + Deoxyribose => 2-Deoxy-D-ribose 5-phosphate + ADP + H+  (cytosol)
   Genes: MyAD_RS02630

36. Deoxyribose-phosphate aldolase, EC 4.1.2.4
   2-Deoxy-D-ribose 5-phosphate => Acetaldehyde + Glyceraldehyde 3-phosphate  (cytosol)
   Genes: deoC

37. Tagatose-bisphosphate aldolase, EC 4.1.2.40
   D-Tagatose 1,6-biphosphate <=> Dihydroxyacetone phosphate + Glyceraldehyde 3-phosphate  (cytosol)

38. Formyl-CoA Transferase, EC 2.8.3.16
   Formyl-CoA + Oxalate <=> Formate + Oxalyl-CoA  (cytosol)
   Genes: WP_045546660.1

39. Fructose-1-phosphate kinase, EC 2.7.1.56
   ATP + D-Fructose 1-phosphate => ADP + D-Fructose 1,6-bisphosphate + H+  (cytosol)
   Genes: pfkB

40. Glucarate dehydratase, EC 4.2.1.40
   D-Glucarate => 5-Dehydro-4-deoxy-D-glucarate + H2O  (cytosol)
   Genes: MyAD_RS24685 or MyAD_RS24620

41. 5-dehydro-4-deoxyglucarate aldolase, EC 4.1.2.20
   5-Dehydro-4-deoxy-D-glucarate => 2-Hydroxy-3-oxopropanoate + Pyruvate  (cytosol)

42. Hydroxypyruvate isomerase, EC 5.3.1.22
   Hydroxypyruvate <=> 2-Hydroxy-3-oxopropanoate  (cytosol)
   Genes: MyAD_RS09040

43. Tartronate semialdehyde reductase, EC 1.1.1.60
   2-Hydroxy-3-oxopropanoate + H+ + NADH <=> (R)-Glycerate + NAD+  (cytosol)
   Genes: MyAD_RS23365

44. Galactitol-1-phosphate dehydrogenase, EC 1.1.1.251, 1.1.1.
   Galactitol 1-phosphate + NAD+ <=> H+ + NADH + D-Tagatose 6-phosphate  (cytosol)
   Genes: MyAD_RS11320

45. Phosphofructokinase, EC 2.7.1.56
   ATP + D-Tagatose 6-phosphate => ADP + H+ + D-Tagatose 1,6-biphosphate  (cytosol)
   Genes: pfkB

46. Hydroxypyruvate reductase (NADH), EC 1.1.1.81
   H+ + Hydroxypyruvate + NADH => (R)-Glycerate + NAD+  (cytosol)
   Genes: WP_023985186.1

47. Acetyl-CoA:hexanoate-CoA transferase, EC 2.8.3.8
   Acetyl-CoA + Hexanoate (n-C6:0) => Acetate + Hexanoyl-CoA (n-C6:0CoA)  (cytosol)

48. Lactaldehyde dehydrogenase, EC 1.2.1.22
   H2O + L-Lactaldehyde + NAD+ => 2 H+ + L-Lactate + NADH  (cytosol)
   Genes: MyAD_RS22905 or MyAD_RS03245 or exaC or MyAD_RS13520

49. Maltose trehalose isomerase, EC 5.4.99.16
   Trehalose <=> Maltose  (cytosol)
   Genes: MyAD_RS00800

50. Amylomaltase (maltotriose), EC 2.4.1.25
   Maltose + Maltotriose => D-Glucose + Maltotetraose  (cytosol)
   Genes: malQ

51. Xylose isomerase, EC 5.3.1.5
   D-Glucose <=> D-Fructose  (cytosol)

52. Amylomaltase (maltotetraose), EC 2.4.1.25
   Maltose + Maltotetraose => D-Glucose + Maltopentaose  (cytosol)
   Genes: malQ

53. Amylomaltase (maltopentaose), EC 2.4.1.25
   Maltose + Maltopentaose => D-Glucose + Maltohexaose  (cytosol)
   Genes: malQ

54. Amylomaltase (maltohexaose), EC 2.4.1.25
   Maltose + Maltohexaose => D-Glucose + Maltoheptaose  (cytosol)
   Genes: malQ

55. Maltodextrin phosphorylase (maltopentaose), EC 2.4.1.1
   Maltopentaose + Phosphate <=> D-Glucose 1-phosphate + Maltotetraose  (cytosol)

56. Phosphoglucomutase, EC 5.4.2.5
   D-Glucose 1-phosphate <=> D-Glucose 6-phosphate  (cytosol)
   Genes: MyAD_RS01750 or pgm

57. Alpha,alpha-trehalose-phosphate synthase (UDP-forming), EC 2.4.1.15
   D-Glucose 6-phosphate + UDPglucose => H+ + Alpha,alpha'-Trehalose 6-phosphate + UDP  (cytosol)
   Genes: MyAD_RS23495

58. Trehalose-6-phosphate hydrolase, EC 3.2.1.93
   H2O + Alpha,alpha'-Trehalose 6-phosphate => D-Glucose 6-phosphate + D-Glucose  (cytosol)
   Genes: treS or MyAD_RS19685

59. Maltodextrin glucosidase (maltotetraose)
   H2O + Maltotetraose => D-Glucose + Maltotriose  (cytosol)
   Genes: MyAD_RS15310

60. Maltodextrin glucosidase (maltotriose), EC 3.2.1.20
   H2O + Maltotriose => D-Glucose + Maltose  (cytosol)
   Genes: MyAD_RS15310

61. Phosphoglycolate phosphatase, EC 3.1.3.18
   2-Phosphoglycolate + H2O => Glycolate + Phosphate  (cytosol)
   Genes: WP_031601590.1

62. Glycolate oxidase
   Glycolate + Ubiquinone-8 => Glyoxylate + Ubiquinol-8  (cytosol)
   Genes: MyAD_RS20155

63. Glycolate oxidase
   Glycolate + Menaquinone 8 => Glyoxylate + Menaquinol 8  (cytosol)
   Genes: MyAD_RS20155

64. Glycolate oxidase
   2-Demethylmenaquinone 8 + Glycolate => 2-Demethylmenaquinol 8 + Glyoxylate  (cytosol)
   Genes: MyAD_RS20155

65. Phosphomannomutase, EC 5.4.2.8
   D-Mannose 1-phosphate <=> D-Mannose 6-phosphate  (cytosol)
   Genes: MyAD_RS07850 or glmM or MyAD_RS08290

66. Mannose 6-phosphate phosphatase
   H2O + D-Mannose 6-phosphate => D-Mannose + Phosphate  (cytosol)
   Genes: MyAD_RS16780

67. Hexokinase (D-mannose:ATP), EC 2.7.1.7
   ATP + D-Mannose => ADP + H+ + D-Mannose 6-phosphate  (cytosol)

68. Ribokinase, EC 2.7.1.15
   ATP + D-Ribose => ADP + H+ + Alpha-D-Ribose 5-phosphate  (cytosol)
   Genes: MyAD_RS18730 or MyAD_RS02630

69. Taurine dioxygenase, EC 1.14.11.17
   2-Oxoglutarate + O2 + Taurine => Aminoacetaldehyde + CO2 + H+ + Sulfite + Succinate  (cytosol)
   Genes: MyAD_RS14135

70. UDPglucose 4-epimerase, EC 5.1.3.2
   UDPglucose <=> UDPgalactose  (cytosol)
   Genes: MyAD_RS00695 or MyAD_RS23635 or MyAD_RS23955 or MyAD_RS05340 or MyAD_RS05510 or galE

71. Xylose isomerase, EC 5.3.1.5
   D-Xylose <=> D-Xylulose  (cytosol)

72. Xylulokinase, EC 2.7.1.17
   ATP + D-Xylulose => ADP + H+ + D-Xylulose 5-phosphate  (cytosol)
   Genes: MyAD_RS02455 or MyAD_RS24190 or MyAD_RS13065